L-proline biosynthesis in Weissella cibaria

Class: Amino-acid biosynthesis. Proteins placed by automatic annotation (unreviewed entries).

Sub-pathway: L-proline from L-glutamate 5-semialdehyde
Step 1 of 1: pyrroline-5-carboxylate reductase (EC 1.5.1.2). Genes: proC (QX99_00474, A0A0D1M140)
  L-proline + NADP(+) = (S)-1-pyrroline-5-carboxylate + NADPH + 2 H(+) [RHEA:14109]
  L-proline + NAD(+) = (S)-1-pyrroline-5-carboxylate + NADH + 2 H(+) [RHEA:14105]
